# Lipid metabolism > lipid degradation > phospholipase activities

Organism: Malus domestica
Source: MapMan bin assignment (PLAZA 5.0)

Lipid metabolism > lipid degradation > phospholipase activities > phospholipase A1 activities (25):
- MD00G1191600
- MD01G1079000
- MD02G1213100
- MD03G1296900
- MD04G1032700
- MD04G1049800
- MD04G1058700
- MD04G1169900
- MD04G1170000
- MD05G1205500
- MD05G1277700
- MD05G1278000
- MD05G1278100
- MD05G1278200
- MD06G1050100
- MD07G1109300
- MD08G1108000
- MD10G1192500
- MD10G1282800
- MD11G1004600
- MD11G1316500
- MD12G1184000
- MD14G1006300
- MD15G1088500
- MD17G1265700

Lipid metabolism > lipid degradation > phospholipase activities > phospholipase A2 activities (32):
MD11G1284700, MD07G1175100, MD08G1105500, MD15G1085500, MD08G1100500, MD00G1045100, MD05G1342900, MD08G1105100, MD05G1261500, MD08G1104500, MD08G1105300, MD10G1317800, MD02G1073600, MD15G1085400, MD15G1085900, MD15G1085600, MD02G1168000, MD15G1280200, MD02G1169600, MD13G1235500, MD15G1085800, MD01G1108800, MD15G1086000, MD15G1203100, MD03G1264100,
MD16G1240200, MD11G1099600, MD08G1105900, MD08G1104900, MD15G1086500, MD02G1168100, MD11G1099400

Lipid metabolism > lipid degradation > phospholipase activities > phospholipase C activities (8):
- MD03G1165700
- MD14G1156100
- MD06G1140600
- MD07G1077500
- MD07G1077400
- MD11G1185000
- MD11G1075900
- MD03G1071800

Lipid metabolism > lipid degradation > phospholipase activities > phospholipase D activities (16):
MD00G1090900, MD02G1030700, MD02G1123100, MD04G1069600, MD04G1197500, MD07G1124600, MD08G1237200, MD09G1194700, MD12G1210300, MD13G1162600, MD15G1006400, MD15G1125000, MD15G1237100, MD16G1162400, MD17G1175200, MD17G1209200

Identifier: 5.7.2
Parent bin: Lipid metabolism > lipid degradation
Child terms with annotated genes: Lipid metabolism > lipid degradation > phospholipase activities > phospholipase A1 activities (25); Lipid metabolism > lipid degradation > phospholipase activities > phospholipase A2 activities (32); Lipid metabolism > lipid degradation > phospholipase activities > phospholipase C activities (8); Lipid metabolism > lipid degradation > phospholipase activities > phospholipase D activities (16)
